# Tyrosine metabolism - Metallumcola ferriviriculae
KEGG pathway dbc00350
Organism: Metallumcola ferriviriculae (Prokaryotes > Bacteria > Clostridia > Metallumcola)
The steps and any description are KEGG's general ones. This genome's genes are matched to them by orthology.
Only part of this genome's gene assignments is listed here.
Class: Metabolism > Amino acid metabolism

Reactions
  L-Tyrosine <=> 3-(4-Hydroxyphenyl)pyruvate. L-Tyrosine + 2-Oxoglutarate <=> 3-(4-Hydroxyphenyl)pyruvate + L-Glutamate (R00734, EC 2.6.1.9). Catalysed by histidinol-phosphate aminotransferase: hisC (MFMK1_001001).
